Transport, periplasmatic in Bacteroides uniformis ERR2230159 (part 1 of 2)
Subsystem of AGORA2 Bacteroides uniformis ERR2230159, a genome-scale metabolic model of Bacteroides uniformis ERR2230159, version 2.01. It holds 258 reactions.

- 1,2-Diacyl-sn-glycerol (dioctadecanoyl, n-C18:0) [extracellular space] <=> 1,2-Diacyl-sn-glycerol (dioctadecanoyl, n-C18:0) [periplasm]. 1,2-Diacyl-sn-glycerol (dioctadecanoyl, n-C18:0) diffusion extracellular to periplasm, no gene assigned.
- 1,2-Diacyl-sn-glycerol (dioctadecanoyl, n-C18:0) [periplasm] => 1,2-Diacyl-sn-glycerol (dioctadecanoyl, n-C18:0) [cytosol]. 1,2 diacylglycerol transport (extracellular to cytoplasm, n-C18:0), periplasmatic, no gene assigned.
- meso-2,6-Diaminoheptanedioate [extracellular space] <=> meso-2,6-Diaminoheptanedioate [periplasm]. meso-2,6-Diaminoheptanedioate diffusion extracellular to periplasm, no gene assigned.
- meso-2,6-Diaminoheptanedioate [periplasm] + H+ [periplasm] <=> meso-2,6-Diaminoheptanedioate [cytosol] + H+ [cytosol]. meso-2,6-Diaminoheptanedioate transport via proton symport, reversible, periplasmatic, no gene assigned.
- 4-Aminobutanoate [extracellular space] <=> 4-Aminobutanoate [periplasm]. 4-Aminobutanoate diffusion extracellular to periplasm, no gene assigned.
- 4-Aminobutanoate [periplasm] + H+ [periplasm] <=> 4-Aminobutanoate [cytosol] + H+ [cytosol]. Transport of 4-Aminobutyrate  via Proton Symport, Reversible, periplasmatic, no gene assigned.
- N-acetyl-D-galactosamine [extracellular space] <=> N-acetyl-D-galactosamine [periplasm]. N-acetyl-D-galactosamine diffusion extracellular to periplasm, no gene assigned.
- N-acetyl-D-galactosamine [periplasm] + H+ [periplasm] <=> N-acetyl-D-galactosamine [cytosol] + H+ [cytosol]. N-acetylgalactosamine reversible transport via proton symport, periplasmatic, no gene assigned.
- N-acetyl-D-glucosamine [extracellular space] <=> N-acetyl-D-glucosamine [periplasm]. N-acetyl-D-glucosamine diffusion extracellular to periplasm, no gene assigned.
- N-acetyl-D-glucosamine [periplasm] + H+ [periplasm] <=> N-acetyl-D-glucosamine [cytosol] + H+ [cytosol]. acgam[c] transport via proton symport, periplasmatic, no gene assigned.
- Acetate [extracellular space] <=> Acetate [periplasm]. acetate diffusion extracellular to periplasm, no gene assigned.
- Acetate [periplasm] <=> Acetate [cytosol]. acetate transporter, periplasmatic, no gene assigned.
- Adenosine [extracellular space] <=> Adenosine [periplasm]. Adenosine diffusion extracellular to periplasm, no gene assigned.
- Adenosine [periplasm] + H+ [periplasm] <=> Adenosine [cytosol] + H+ [cytosol]. Adenosine Transport Cnt3, periplasmatic, no gene assigned.
- Adenosylcobalamin [extracellular space] <=> Adenosylcobalamin [periplasm]. Adenosylcobalamin diffusion extracellular to periplasm, no gene assigned.
- Adenosylcobalamin [periplasm] + ATP [cytosol] + H2O [cytosol] => Adenosylcobalamin [cytosol] + ADP [cytosol] + H+ [cytosol] + phosphate [cytosol]. Adenosylcobalamin transport via ABC system, periplasmatic, no gene assigned.
- L-alanyl-L-aspartate [extracellular space] <=> L-alanyl-L-aspartate [periplasm]. L-alanyl-L-aspartate diffusion extracellular to periplasm, no gene assigned.
- L-alanyl-L-aspartate [periplasm] + ATP [cytosol] + H2O [cytosol] => ADP [cytosol] + L-alanyl-L-aspartate [cytosol] + H+ [cytosol] + phosphate [cytosol]. L-alanyl-L-aspartate transport via ABC system, periplasmatic, no gene assigned.
- L-alanyl-L-glutamine [extracellular space] <=> L-alanyl-L-glutamine [periplasm]. L-alanyl-L-glutamine diffusion extracellular to periplasm, no gene assigned.
- L-alanyl-L-glutamine [periplasm] + ATP [cytosol] + H2O [cytosol] => ADP [cytosol] + L-alanyl-L-glutamine [cytosol] + H+ [cytosol] + phosphate [cytosol]. L-alanyl-L-glutamine transport via ABC system, periplasmatic, no gene assigned.
- L-alanyl-L-glutamate [extracellular space] <=> L-alanyl-L-glutamate [periplasm]. L-alanyl-L-glutamate diffusion extracellular to periplasm, no gene assigned.
- L-alanyl-L-glutamate [periplasm] + ATP [cytosol] + H2O [cytosol] => ADP [cytosol] + L-alanyl-L-glutamate [cytosol] + H+ [cytosol] + phosphate [cytosol]. L-alanyl-L-glutamate transport via ABC system, periplasmatic, no gene assigned.
- L-alanylglycine [extracellular space] <=> L-alanylglycine [periplasm]. L-alanylglycine diffusion extracellular to periplasm, no gene assigned.
- L-alanylglycine [periplasm] + ATP [cytosol] + H2O [cytosol] => ADP [cytosol] + L-alanylglycine [cytosol] + H+ [cytosol] + phosphate [cytosol]. L-alanylglycine transport via ABC system, periplasmatic, no gene assigned.
- L-alanyl-L-histidine [extracellular space] <=> L-alanyl-L-histidine [periplasm]. L-alanyl-L-histidine diffusion extracellular to periplasm, no gene assigned.
- L-alanyl-L-histidine [periplasm] + ATP [cytosol] + H2O [cytosol] => ADP [cytosol] + L-alanyl-L-histidine [cytosol] + H+ [cytosol] + phosphate [cytosol]. L-alanyl-L-histidine transport via ABC system, periplasmatic, no gene assigned.
- L-alanyl-L-leucine [extracellular space] <=> L-alanyl-L-leucine [periplasm]. L-alanyl-L-leucine diffusion extracellular to periplasm, no gene assigned.
- L-alanyl-L-leucine [periplasm] + ATP [cytosol] + H2O [cytosol] => ADP [cytosol] + L-alanyl-L-leucine [cytosol] + H+ [cytosol] + phosphate [cytosol]. L-alanyl-L-leucine transport via ABC system, periplasmatic, no gene assigned.
- L-alanyl-L-threonine [extracellular space] <=> L-alanyl-L-threonine [periplasm]. L-alanyl-L-threonine diffusion extracellular to periplasm, no gene assigned.
- L-alanyl-L-threonine [periplasm] + ATP [cytosol] + H2O [cytosol] => ADP [cytosol] + L-alanyl-L-threonine [cytosol] + H+ [cytosol] + phosphate [cytosol]. L-alanyl-L-threonine transport via ABC system, periplasmatic, no gene assigned.
- Amylopectin, 900 repeat units [extracellular space] <=> Amylopectin, 900 repeat units [periplasm]. Amylopectin, 900 repeat units diffusion extracellular to periplasm, no gene assigned.
- Larch arabinogalactan [extracellular space] <=> Larch arabinogalactan [periplasm]. Larch arabinogalactan, gal/ara 6:1, small amount of glcur, MW ~ 116000 diffusion extracellular to periplasm, no gene assigned.
- Arabinotriose [extracellular space] <=> Arabinotriose [periplasm]. Arabinotriose diffusion extracellular to periplasm, no gene assigned.
- L-arabinose [extracellular space] <=> L-arabinose [periplasm]. L-arabinose diffusion extracellular to periplasm, no gene assigned.
- L-arabinose [periplasm] + ATP [cytosol] + H2O [cytosol] => ADP [cytosol] + L-arabinose [cytosol] + H+ [cytosol] + phosphate [cytosol]. L-arabinose transport via ABC system, periplasmatic (EC 3.6.3.17), no gene assigned.
- L-arginine [extracellular space] <=> L-arginine [periplasm]. L-arginine diffusion extracellular to periplasm, no gene assigned.
- L-arginine [periplasm] + H+ [periplasm] => L-arginine [cytosol] + H+ [cytosol]. L arginine transport in via proton symport, periplasmatic, no gene assigned.
- Arsenobetaine [extracellular space] <=> Arsenobetaine [periplasm]. Arsenobetaine diffusion extracellular to periplasm, no gene assigned.
- Arsenobetaine [periplasm] + H+ [periplasm] <=> Arsenobetaine [cytosol] + H+ [cytosol]. arsenobetaine transport in via proton symport, periplasmatic, no gene assigned.
- calcium(2+) [extracellular space] <=> calcium(2+) [periplasm]. calcium(2+) diffusion extracellular to periplasm (EC 3.6.3.8), no gene assigned.
- calcium(2+) [periplasm] + H+ [cytosol] => calcium(2+) [cytosol] + H+ [periplasm]. Calcium transport via proton antiport, irreversible, periplasmatic, no gene assigned.
- Cob(I)alamin [extracellular space] <=> Cob(I)alamin [periplasm]. Cob(I)alamin diffusion extracellular to periplasm, no gene assigned.
- ATP [cytosol] + Cob(I)alamin [periplasm] + H2O [cytosol] => ADP [cytosol] + Cob(I)alamin [cytosol] + H+ [cytosol] + phosphate [cytosol]. Cob(1)alamin transport via ABC system, periplasmatic (EC 3.6.3.33), no gene assigned.
- Cob(II)alamin [extracellular space] <=> Cob(II)alamin [periplasm]. Cob(II)alamin diffusion extracellular to periplasm, no gene assigned.
- ATP [cytosol] + Cob(II)alamin [periplasm] + H2O [cytosol] => ADP [cytosol] + Cob(II)alamin [cytosol] + H+ [cytosol] + phosphate [cytosol]. Cob(II)alamin transport via ABC system, periplasmatic, no gene assigned.
- ATP [cytosol] + Cadmium [cytosol] + H2O [cytosol] => ADP [cytosol] + Cadmium [periplasm] + H+ [cytosol] + phosphate [cytosol]. cadmium transport out via ABC system, periplasmatic, no gene assigned.
- Cadmium [extracellular space] <=> Cadmium [periplasm]. Cadmium diffusion extracellular to periplasm, no gene assigned.
- cellobiose [extracellular space] <=> cellobiose [periplasm]. cellobiose diffusion extracellular to periplasm, no gene assigned.
- ATP [cytosol] + cellobiose [periplasm] + H2O [cytosol] => ADP [cytosol] + cellobiose [cytosol] + H+ [cytosol] + phosphate [cytosol]. Cellobiose transport via ATP transporter, periplasmatic, no gene assigned.
- L-cysteinylglycine [extracellular space] <=> L-cysteinylglycine [periplasm]. L-cysteinylglycine diffusion extracellular to periplasm, no gene assigned.
- ATP [cytosol] + L-cysteinylglycine [periplasm] + H2O [cytosol] => ADP [cytosol] + L-cysteinylglycine [cytosol] + H+ [cytosol] + phosphate [cytosol]. L-cysteinylglycine transport via ABC system, periplasmatic, no gene assigned.
- Chloride [extracellular space] <=> Chloride [periplasm]. Chloride diffusion extracellular to periplasm, no gene assigned.
- Chloride [periplasm] <=> Chloride [cytosol]. Major Facilitator(MFS) TCDB:2.A.1.14.6, periplasmatic, no gene assigned.
- CO2 [extracellular space] <=> CO2 [periplasm]. carbon dioxide diffusion extracellular to periplasm, no gene assigned.
- CO2 [periplasm] <=> CO2 [cytosol]. CO2 Transporter via Diffusion, periplasmatic, no gene assigned.
- Co2+ [extracellular space] <=> Co2+ [periplasm]. Co2+ diffusion extracellular to periplasm, no gene assigned.
- Co2+ [cytosol] <=> Co2+ [periplasm]. cobalt transport in/out via permease (no H+), periplasmatic, no gene assigned.
- chromate [cytosol] + H+ [periplasm] <=> chromate [periplasm] + H+ [cytosol]. chromate transport out via proton antiport, periplasmatic, no gene assigned.
- chromate [extracellular space] <=> chromate [periplasm]. chromate diffusion extracellular to periplasm, no gene assigned.
- Cu2+ [extracellular space] <=> Cu2+ [periplasm]. Cu2+ diffusion extracellular to periplasm, no gene assigned.
- ATP [cytosol] + Cu2+ [periplasm] + H2O [cytosol] => ADP [cytosol] + Cu2+ [cytosol] + H+ [cytosol] + phosphate [cytosol]. Copper transport via ABC system, periplasmatic, no gene assigned.
- ATP [cytosol] + Cu2+ [cytosol] + H2O [cytosol] => ADP [cytosol] + Cu2+ [periplasm] + H+ [cytosol] + phosphate [cytosol]. Copper export via ATPase, periplasmatic, no gene assigned.
- Cytidine [extracellular space] <=> Cytidine [periplasm]. Cytidine diffusion extracellular to periplasm, no gene assigned.
- Cytidine [periplasm] + H+ [periplasm] <=> Cytidine [cytosol] + H+ [cytosol]. Cytidine Transport in via Proton Symport, Reversible, periplasmatic, no gene assigned.
- 2-deoxyadenosine [extracellular space] <=> 2-deoxyadenosine [periplasm]. 2-deoxyadenosine diffusion extracellular to periplasm, no gene assigned.
- 2-deoxyadenosine [periplasm] + H+ [periplasm] <=> 2-deoxyadenosine [cytosol] + H+ [cytosol]. deoxyadenosine transport in via proton symport reversible, periplasmatic, no gene assigned.
- Deoxycytidine [extracellular space] <=> Deoxycytidine [periplasm]. Deoxycytidine diffusion extracellular to periplasm, no gene assigned.
- Deoxycytidine [periplasm] + H+ [periplasm] <=> Deoxycytidine [cytosol] + H+ [cytosol]. deoxycytidine transport in via proton symport reversible, periplasmatic, no gene assigned.
- Dextran 40, 1,6-alpha-D-Glucan [extracellular space] <=> Dextran 40, 1,6-alpha-D-Glucan [periplasm]. Dextran 40, 1,6-alpha-D-Glucan diffusion extracellular to periplasm, no gene assigned.
- Deoxyguanosine [extracellular space] <=> Deoxyguanosine [periplasm]. Deoxyguanosine diffusion extracellular to periplasm, no gene assigned.
- Deoxyguanosine [periplasm] + H+ [periplasm] => Deoxyguanosine [cytosol] + H+ [cytosol]. deoxyguanosine transport in via proton symport, periplasmatic, no gene assigned.
- Deoxyinosine [extracellular space] <=> Deoxyinosine [periplasm]. Deoxyinosine diffusion extracellular to periplasm, no gene assigned.
- Deoxyinosine [periplasm] + H+ [periplasm] => Deoxyinosine [cytosol] + H+ [cytosol]. deoxyinosine transport in via proton symport, periplasmatic, no gene assigned.
- Deoxyuridine [extracellular space] <=> Deoxyuridine [periplasm]. Deoxyuridine diffusion extracellular to periplasm, no gene assigned.
- Deoxyuridine [periplasm] + H+ [periplasm] => Deoxyuridine [cytosol] + H+ [cytosol]. deoxyuridine transport in via proton symport, periplasmatic, no gene assigned.
- Fe2+ [extracellular space] <=> Fe2+ [periplasm]. Fe2+ diffusion extracellular to periplasm, no gene assigned.
- ATP [cytosol] + Fe2+ [periplasm] + H2O [cytosol] => ADP [cytosol] + Fe2+ [cytosol] + H+ [cytosol] + phosphate [cytosol]. iron (II) transport via ABC system, periplasmatic, no gene assigned.
- Fe3+ [extracellular space] <=> Fe3+ [periplasm]. Fe3+ diffusion extracellular to periplasm, no gene assigned.
- ATP [cytosol] + Fe3+ [periplasm] + H2O [cytosol] => ADP [cytosol] + Fe3+ [cytosol] + H+ [cytosol] + phosphate [cytosol]. iron (III) transport via ABC system, periplasmatic (EC 3.6.3.30), no gene assigned.
- Formate [extracellular space] <=> Formate [periplasm]. Formate diffusion extracellular to periplasm, no gene assigned.
- Formate [periplasm] <=> Formate [cytosol]. formate transport via diffusion, periplasmatic, no gene assigned.
- D-Fructose [extracellular space] <=> D-Fructose [periplasm]. D-Fructose diffusion extracellular to periplasm, no gene assigned.
- D-Fructose [periplasm] + H+ [periplasm] <=> D-Fructose [cytosol] + H+ [cytosol]. D-fructose transport in via proton symport reversible, periplasmatic, no gene assigned.
- L-fucose [extracellular space] <=> L-fucose [periplasm]. L-fucose diffusion extracellular to periplasm, no gene assigned.
- 2 L-fucose [periplasm] + H+ [periplasm] <=> 2 L-fucose [cytosol] + H+ [cytosol]. L-fucose transport via proton symport (2 per proton), periplasmatic, no gene assigned.
- Fumarate [extracellular space] <=> Fumarate [periplasm]. Fumarate diffusion extracellular to periplasm, no gene assigned.
- Fumarate [periplasm] + H+ [periplasm] => Fumarate [cytosol] + H+ [cytosol]. fumarate irreversible transport via symport, periplasmatic, no gene assigned.
- Carob galactomannan [extracellular space] <=> Carob galactomannan [periplasm]. Carob galactomannan, Gal:Man ratio 22/78. 220 gal, 780 man assumed diffusion extracellular to periplasm, no gene assigned.
- galactitol [extracellular space] <=> galactitol [periplasm]. galactitol diffusion extracellular to periplasm, no gene assigned.
- galactitol [periplasm] + Phosphoenolpyruvate [cytosol] => Galactitol 1-phosphate [cytosol] + Pyruvate [cytosol]. Galactitol transport via PEP:Pyr PTS, periplasmatic, no gene assigned.
- D-Galacturonate [cytosol] + H+ [cytosol] <=> D-Galacturonate [periplasm] + H+ [periplasm]. galacturonate transport in via proton symport, periplasmatic, no gene assigned.
- D-Galacturonate [extracellular space] <=> D-Galacturonate [periplasm]. D-Galacturonate diffusion extracellular to periplasm, no gene assigned.
- D-Galactose [extracellular space] <=> D-Galactose [periplasm]. D-Galactose diffusion extracellular to periplasm, no gene assigned.
- ATP [cytosol] + D-Galactose [periplasm] + H2O [cytosol] => ADP [cytosol] + D-Galactose [cytosol] + H+ [cytosol] + phosphate [cytosol]. D-galactose transport via ABC system, periplasmatic (EC 3.6.3.17), no gene assigned.
- D-Glucosamine [extracellular space] <=> D-Glucosamine [periplasm]. D-Glucosamine diffusion extracellular to periplasm, no gene assigned.
- D-Glucosamine [periplasm] + H+ [periplasm] <=> D-Glucosamine [cytosol] + H+ [cytosol]. glucosamine transport (proton symport), periplasmatic, no gene assigned.
- glycolaldehyde [extracellular space] <=> glycolaldehyde [periplasm]. glycolaldehyde diffusion extracellular to periplasm, no gene assigned.
- glycolaldehyde [periplasm] <=> glycolaldehyde [cytosol]. Glycoaldehydye reversible transport, periplasmatic, no gene assigned.
- Konjac glucomannan [extracellular space] <=> Konjac glucomannan [periplasm]. Konjac glucomannan, MW 77,500 (PMID:17962981), Man:Glc ~ 2:1. -> 286 man, 143 glc_D diffusion extracellular to periplasm, no gene assigned.
- D-glucuronate [extracellular space] <=> D-glucuronate [periplasm]. D-glucuronate diffusion extracellular to periplasm, no gene assigned.
- D-glucuronate [periplasm] + H+ [periplasm] <=> D-glucuronate [cytosol] + H+ [cytosol]. glucuronate transport in via proton symport, periplasmatic, no gene assigned.
- D-glucose [extracellular space] <=> D-glucose [periplasm]. D-glucose diffusion extracellular to periplasm, no gene assigned.
- ATP [cytosol] + D-glucose [periplasm] + H2O [cytosol] => ADP [cytosol] + D-glucose [cytosol] + H+ [cytosol] + phosphate [cytosol]. D-glucose transport via ABC system, periplasmatic (EC 3.6.3.17), no gene assigned.
- Glycyl-L-asparagine [extracellular space] <=> Glycyl-L-asparagine [periplasm]. Glycyl-L-asparagine diffusion extracellular to periplasm, no gene assigned.
- ATP [cytosol] + Glycyl-L-asparagine [periplasm] + H2O [cytosol] => ADP [cytosol] + Glycyl-L-asparagine [cytosol] + H+ [cytosol] + phosphate [cytosol]. Glycyl-L-asparagine transport via ABC system, periplasmatic, no gene assigned.
- Glycyl-L-aspartate [extracellular space] <=> Glycyl-L-aspartate [periplasm]. Glycyl-L-aspartate diffusion extracellular to periplasm, no gene assigned.
- ATP [cytosol] + Glycyl-L-aspartate [periplasm] + H2O [cytosol] => ADP [cytosol] + Glycyl-L-aspartate [cytosol] + H+ [cytosol] + phosphate [cytosol]. Glycyl-L-aspartate transport via ABC system, periplasmatic, no gene assigned.
- glycine betaine [extracellular space] <=> glycine betaine [periplasm]. glycine betaine diffusion extracellular to periplasm, no gene assigned.
- glycine betaine [periplasm] + H+ [periplasm] <=> glycine betaine [cytosol] + H+ [cytosol]. Glycine betaine transport via proton symport, reversible, periplasmatic, no gene assigned.
- Gly-Cys [extracellular space] <=> Gly-Cys [periplasm]. Gly-Cys diffusion extracellular to periplasm, no gene assigned.
- ATP [cytosol] + Gly-Cys [periplasm] + H2O [cytosol] => ADP [cytosol] + Gly-Cys [cytosol] + H+ [cytosol] + phosphate [cytosol]. Gly-Cys ABC transporter, periplasmatic, no gene assigned.
- Glycyl-L-glutamine [extracellular space] <=> Glycyl-L-glutamine [periplasm]. Glycyl-L-glutamine diffusion extracellular to periplasm, no gene assigned.
- ATP [cytosol] + Glycyl-L-glutamine [periplasm] + H2O [cytosol] => ADP [cytosol] + Glycyl-L-glutamine [cytosol] + H+ [cytosol] + phosphate [cytosol]. Glycyl-L-glutamine transport via ABC system, periplasmatic, no gene assigned.
- Glycyl-L-glutamate [extracellular space] <=> Glycyl-L-glutamate [periplasm]. Glycyl-L-glutamate diffusion extracellular to periplasm, no gene assigned.
- ATP [cytosol] + Glycyl-L-glutamate [periplasm] + H2O [cytosol] => ADP [cytosol] + Glycyl-L-glutamate [cytosol] + H+ [cytosol] + phosphate [cytosol]. Glycyl-L-glutamate transport via ABC system, periplasmatic, no gene assigned.
- glycogen, structure 2 (glycogenin-1,6-{7[1,4-Glc], 4[1,4-Glc]}) [extracellular space] <=> glycogen, structure 2 (glycogenin-1,6-{7[1,4-Glc], 4[1,4-Glc]}) [periplasm]. glycogen, structure 2 (glycogenin-1,6-{7[1,4-Glc], 4[1,4-Glc]}) diffusion extracellular to periplasm, no gene assigned.
- glycogen, structure 4 (glycogenin-1,6-{2[1,4-Glc], [1,4-Glc]}) [extracellular space] <=> glycogen, structure 4 (glycogenin-1,6-{2[1,4-Glc], [1,4-Glc]}) [periplasm]. glycogen, structure 4 (glycogenin-1,6-{2[1,4-Glc], [1,4-Glc]}) diffusion extracellular to periplasm, no gene assigned.
- glycogen, structure 5 (glycogenin-2[1,4-Glc]) [extracellular space] <=> glycogen, structure 5 (glycogenin-2[1,4-Glc]) [periplasm]. glycogen, structure 5 (glycogenin-2[1,4-Glc]) diffusion extracellular to periplasm, no gene assigned.
- Glycylleucine [extracellular space] <=> Glycylleucine [periplasm]. Glycylleucine diffusion extracellular to periplasm, no gene assigned.
- Glycylleucine [periplasm] + H+ [periplasm] => Glycylleucine [cytosol] + H+ [cytosol]. Transport of Glycylleucine by the Apical Pept1 Amino Acid Transporters, periplasmatic, no gene assigned.
- Glycyl-L-methionine [extracellular space] <=> Glycyl-L-methionine [periplasm]. Glycyl-L-methionine diffusion extracellular to periplasm, no gene assigned.
- ATP [cytosol] + Glycyl-L-methionine [periplasm] + H2O [cytosol] => ADP [cytosol] + Glycyl-L-methionine [cytosol] + H+ [cytosol] + phosphate [cytosol]. Glycyl-L-methionine transport via ABC system, periplasmatic, no gene assigned.
- Glycylphenylalanine [extracellular space] <=> Glycylphenylalanine [periplasm]. Glycylphenylalanine diffusion extracellular to periplasm, no gene assigned.
- ATP [cytosol] + Glycylphenylalanine [periplasm] + H2O [cytosol] => ADP [cytosol] + Glycylphenylalanine [cytosol] + H+ [cytosol] + phosphate [cytosol]. Glycyl-L-phenylalanine transport via ABC system, periplasmatic, no gene assigned.
- Glycylproline [extracellular space] <=> Glycylproline [periplasm]. Glycylproline diffusion extracellular to periplasm, no gene assigned.
- ATP [cytosol] + Glycylproline [periplasm] + H2O [cytosol] => ADP [cytosol] + Glycylproline [cytosol] + H+ [cytosol] + phosphate [cytosol]. Glycyl-L-proline transport via ABC system, periplasmatic, no gene assigned.